A KEGG organism pathway
Organism: Streptococcus lingualis (Prokaryotes > Bacteria > Bacilli > Streptococcus)
The steps and any description are KEGG's general ones. This genome's genes are matched to them by orthology.
Only part of this genome's gene assignments is listed here.

## Interactions and regulation (reference wiring, genes placed by orthology)
- Key: -> activation, -| inhibition, => induced expression, =| repressed expression, --- binding, -+- dissociation, ..> indirect effect, -/- lost interaction, ... state change.
- ptsP -> SM123_07185 [ptsH] (phosphorylation)
- SM123_07185 [ptsH] -> SM123_09665 [celB] (phosphorylation)
- SM123_09665 [celB] is linked to N,N'-Diacetylchitobiose 6'-phosphate/6-Phospho-beta-D-glucosyl-(1,4)-D-glucose (relation type not given)
- pfkB is linked to beta-D-Fructose 1,6-bisphosphate (relation type not given)
- Cellobiose/Chitobiose is linked to SM123_09665 [celB] (relation type not given)

## Genes
- pfkB (SM123_05380): 1-phosphofructokinase [K00882; EC 2.7.1.56]
- SM123_09665: PTS sugar transporter subunit IIC [K02761]
- SM123_07185: phosphocarrier protein HPr [K02784]
- ptsP (SM123_07180): phosphoenolpyruvate-protein phosphotransferase (PTS system enzyme I) [K08483; EC 2.7.3.9]

Name of this pathway: Phosphotransferase system (PTS) - Streptococcus lingualis
KEGG pathway slin02060
Class: Environmental Information Processing > Membrane transport

The phosphoenolpyruvate (PEP)-dependent phosphotransferase system (PTS) is a major mechanism used by bacteria for uptake of carbohydrates, particularly hexoses, hexitols, and disaccharides, where the source of energy is from PEP. The PTS consists of two general components, enzyme I (EI) and histidine phosphocarrier protein (HPr), and of membrane-bound sugar specific permeases (enzymes II). Each enzyme II (EII) complex consists of one or two hydrophobic integral membrane domains (domains C and D) and two hydrophilic domains (domains A and B). EII complexes may exist as distinct proteins or as a single multidomain protein. The PTS catalyzes the uptake of carbohydrates and their conversion into their respective phosphoesters during transport. There are four successive phosphoryl transfers in the PTS. Initial autophosphorylation of EI, using PEP as a substrate, is followed by transfer of the phosphoryl group from EI to HPr. EIIA catalyzes the self-phosphoryl transfer from HPr after which the phosphoryl group is transferred to histidine or cysteine residues of EIIB. The sugar is transported through the membrane-bound EIIC and is phosphorylated by the appropriate sugar-specific EIIB.
